Hopanoid biosynthesis in Paraburkholderia megapolitana

Class: Secondary metabolite biosynthesis. Proteins placed by automatic annotation (unreviewed entries).

Other members. Genes: SAMN05192543_104227 (A0A1I3L2X9)
